Organism: Pontibacter ramchanderi. Proteins placed by automatic annotation (unreviewed entries).

Sub-pathway: 1,4-dihydroxy-2-naphthoate from chorismate
Step 2 of 7: 2-succinyl-5-enolpyruvyl-6-hydroxy-3-cyclohexene-1-carboxylic-acid synthase (EC 2.2.1.9). Genes: menD (BD749_3858, A0A2N3U6S1)
  isochorismate + 2-oxoglutarate + H(+) = 5-enolpyruvoyl-6-hydroxy-2-succinyl-cyclohex-3-ene-1-carboxylate + CO2 [RHEA:25593]
Step 6 of 7: 1,4-dihydroxy-2-naphthoyl-CoA synthase (EC 4.1.3.36). Genes: menB (BD749_0004, A0A2N3V0B0)
  2-succinylbenzoyl-CoA + H(+) = 1,4-dihydroxy-2-naphthoyl-CoA + H2O [RHEA:26562]

Pathway: 1,4-dihydroxy-2-naphthoate biosynthesis (quinol/quinone metabolism) in Pontibacter ramchanderi.
